ABC transporters - Lactobacillus mulieris
KEGG pathway lmul02010
Organism: Lactobacillus mulieris (Prokaryotes > Bacteria > Bacilli > Lactobacillus)
The steps and any description are KEGG's general ones. This genome's genes are matched to them by orthology.
Only part of this genome's gene assignments is listed here.
Class: Environmental Information Processing > Membrane transport

## Interactions and regulation (reference wiring, genes placed by orthology)
  Orthophosphate is linked to the complex of pstB + pstA + pstC (relation type not given).
  Orthophosphoric monoester is linked to phnE (relation type not given).
  L-Aspartate/L-Glutamate/L-Glutamine is linked to PUW59_07165 [peb1C] (relation type not given).
  Spermidine/Putrescine is linked to the complex of PUW59_06530 [potA] + PUW59_06525 [potB] (relation type not given).
  Galactose oligosaccharide/Cyclomaltodextrin/Maltodextrin is linked to PUW59_08720 [ganP] (relation type not given).
  L-Lysine is linked to PUW59_00550 [lysY] (relation type not given).
  Melibiose/Raffinose/Isomaltotriose is linked to the complex of PUW59_01915 [msmG] + PUW59_01905 [msmE] (relation type not given).
  D-Methionine is linked to PUW59_04985 [metQ] (relation type not given).
  Adenosine/Inosine/Uridine is linked to PUW59_08945 [bmpA] (relation type not given).
  AI-2/D-Ribose/D-Xylose is linked to PUW59_00515 [rbsB] (relation type not given).
  Biotin is linked to PUW59_07885 [ecfA2] (relation type not given).

## Genes
  pstB (PUW59_07220): phosphate ABC transporter ATP-binding protein PstB [K02036; EC 7.3.2.1]
  pstC (PUW59_07230): phosphate transport system permease protein [K02037]
  pstA (PUW59_07225): phosphate transport system permease protein [K02038]
  phnE (PUW59_08635): phosphonate transport system permease protein [K02042]
  phnE (PUW59_08640): phosphonate transport system permease protein [K02042]
  PUW59_04985: MetQ/NlpA family ABC transporter substrate-binding protein [K02073]
  PUW59_08945: BMP family ABC transporter substrate-binding protein [K07335]
  PUW59_07165: amino acid ABC transporter ATP-binding protein [K10041; EC 7.4.2.1]
  PUW59_01905: extracellular solute-binding protein [K10117]
  PUW59_01915: carbohydrate ABC transporter permease [K10119]
  PUW59_00515: substrate-binding domain-containing protein [K10439]
  PUW59_06525: ABC transporter permease [K11071]
  PUW59_06530: ABC transporter ATP-binding protein [K11072; EC 7.6.2.11]
  PUW59_08720: sugar ABC transporter permease [K15771]
  PUW59_07885: energy-coupling factor transporter ATPase [K16787; EC 7.-.-.-]
  PUW59_00550: amino acid ABC transporter ATP-binding protein [K17076]
  abc-f (PUW59_08995): lincosamide and streptogramin A transport system ATP-binding/permease protein [K19350]
